Riboflavin biosynthesis in Allofrancisella guangzhouensis

Class: Cofactor biosynthesis. Proteins placed by automatic annotation (unreviewed entries).

Sub-pathway: 2-hydroxy-3-oxobutyl phosphate from D-ribulose 5-phosphate
Step 1 of 1: 3,4-dihydroxy-2-butanone-4-phosphate synthase (EC 4.1.99.12); GTP cyclohydrolase II (EC 3.5.4.25). Genes: ribB (SD28_00995, A0A0A8E3Z7)
  D-ribulose 5-phosphate = (2S)-2-hydroxy-3-oxobutyl phosphate + formate + H(+) [RHEA:18457]
  GTP + 4 H2O = 2,5-diamino-6-hydroxy-4-(5-phosphoribosylamino)-pyrimidine + formate + 2 phosphate + 3 H(+) [RHEA:23704]

Sub-pathway: 5-amino-6-(D-ribitylamino)uracil from GTP
Step 2 of 4: diaminohydroxyphosphoribosylaminopyrimidine deaminase (EC 3.5.4.26); 5-amino-6-(5-phosphoribosylamino)uracil reductase (EC 1.1.1.193). Genes: SD28_01005 (A0A0A8E2Z6)
  2,5-diamino-6-hydroxy-4-(5-phosphoribosylamino)-pyrimidine + H2O + H(+) = 5-amino-6-(5-phospho-D-ribosylamino)uracil + NH4(+) [RHEA:21868]
  5-amino-6-(5-phospho-D-ribitylamino)uracil + NADP(+) = 5-amino-6-(5-phospho-D-ribosylamino)uracil + NADPH + H(+) [RHEA:17845]

Sub-pathway: riboflavin from 2-hydroxy-3-oxobutyl phosphate and 5-amino-6-(D-ribitylamino)uracil
Step 1 of 2: 6,7-dimethyl-8-ribityllumazine synthase (EC 2.5.1.78). Genes: ribH (SD28_00990, A0A0A8E848)
  (2S)-2-hydroxy-3-oxobutyl phosphate + 5-amino-6-(D-ribitylamino)uracil = 6,7-dimethyl-8-(1-D-ribityl)lumazine + phosphate + 2 H2O + H(+) [RHEA:26152]
